Organism: Nitratireductor indicus C115. Proteins placed by automatic annotation (unreviewed entries).

Sub-pathway: S-adenosylmethioninamine from S-adenosyl-L-methionine
Step 1 of 1: adenosylmethionine decarboxylase (EC 4.1.1.50). Genes: speH (NA8A_02820, K2NWM4)
  S-adenosyl-L-methionine + H(+) = S-adenosyl 3-(methylsulfanyl)propylamine + CO2 [RHEA:15981]

Pathway: S-adenosylmethioninamine biosynthesis (amine and polyamine biosynthesis) in Nitratireductor indicus C115.
